One subsystem of AGORA2 Clostridioides difficile ERR1204032, a genome-scale metabolic model of Clostridioides difficile ERR1204032, version 2.01: 8 reactions and 6 genes.

1. Acetoacetyl Coenzyme A:Acetate Coa-Transferase, EC 6.2.1.16
   Acetoacetate + ATP + CoA -> Acetoacetyl-CoA + AMP + Diphosphate  (cytosol)
   Genes: unknown gene and ERR1204032.contigs.RAST.CDS.3680

2. 2-Oxobutanoate formate lyase, EC 2.3.1.54
   2-Oxobutanoate + CoA -> Formate + Propanoyl-CoA  (cytosol)
   Genes: ERR1204032.contigs.RAST.CDS.924 or ERR1204032.contigs.RAST.CDS.2663 or ERR1204032.contigs.RAST.CDS.3005 or ERR1204032.contigs.RAST.CDS.1909

3. 2-Methylcitrate Synthase, EC 2.3.3.5
   H2O + Oxaloacetate + Propanoyl-CoA -> 2-methylcitrate(3-) + CoA + H+  (cytosol)

4. 2-methylcitrate dehydratase, EC 4.2.1.79
   2-methylcitrate(3-) -> (Z)-but-2-ene-1,2,3-tricarboxylate + H2O  (cytosol)

5. 2-Methylisocitrate Dehydratase, EC 4.2.1.99
   (Z)-but-2-ene-1,2,3-tricarboxylate + H2O <-> (2S,3R)-3-hydroxybutane-1,2,3-tricarboxylate  (cytosol)

6. methylisocitrate lyase, EC 4.1.3.30
   (2S,3R)-3-hydroxybutane-1,2,3-tricarboxylate <-> Pyruvate + Succinate  (cytosol)

7. Phosphate acetyltransferase, EC 2.3.1.8
   phosphate + Propanoyl-CoA -> CoA + Propanoyl phosphate  (cytosol)

8. Propionate kinase, EC 2.7.2.1
   ADP + Propanoyl phosphate <-> ATP + Propionate  (cytosol)
   Genes: ERR1204032.contigs.RAST.CDS.1850

Subsystem: Propanoate metabolism